Oxidative phosphorylation - Sinorhizobium medicae
KEGG pathway smd00190
Organism: Sinorhizobium medicae (Prokaryotes > Bacteria > Alphaproteobacteria > Sinorhizobium)
Derived from the reference map by orthology, which does not show that the pathway is active here.
Class: Metabolism > Energy metabolism

## Reactions
- Succinate + Quinone => Fumarate + Hydroquinone. Quinone + Succinate <=> Hydroquinone + Fumarate (R02164, EC 1.3.5.1). Catalysed by succinate dehydrogenase flavoprotein subunit: Smed_2957; succinate dehydrogenase iron-sulfur subunit: Smed_2956; succinate dehydrogenase cytochrome b subunit: Smed_2959; succinate dehydrogenase membrane anchor subunit: Smed_2958.
- Ubiquinone + NADH + H+ => Ubiquinol + NAD+. Ubiquinone + NADH + H+ + 4 H+ <=> Ubiquinol + NAD+ + 4 H+ (R11945, EC 7.1.1.2). Catalysed by NADH-quinone oxidoreductase subunit A: Smed_0888, Smed_3623; NADH-quinone oxidoreductase subunit B: Smed_3622, Smed_0889; NADH-quinone oxidoreductase subunit C: Smed_0890, Smed_3621; NADH-quinone oxidoreductase subunit D: Smed_0891, Smed_3620; NADH-quinone oxidoreductase subunit E: Smed_0893, Smed_3619, Smed_0895; NADH-quinone oxidoreductase subunit F: Smed_3618, Smed_0894; NADH-quinone oxidoreductase subunit G: Smed_3617, Smed_0896; NADH-quinone oxidoreductase subunit H: Smed_0897, Smed_3614; NADH-quinone oxidoreductase subunit I: Smed_3615, Smed_0898; NADH-quinone oxidoreductase subunit J: Smed_0899, Smed_3630; NADH-quinone oxidoreductase subunit K: Smed_0900, Smed_3629; NADH-quinone oxidoreductase subunit L: Smed_0901; NADH-quinone oxidoreductase subunit M: Smed_3625, Smed_0902; NADH-quinone oxidoreductase subunit N: Smed_3624, Smed_0903.

## Other genes on the map
- Smed_1968: FAD-dependent pyridine nucleotide-disulphide oxidoreductase [K03885; EC 1.6.5.9]
- Smed_5824: FAD-dependent pyridine nucleotide-disulphide oxidoreductase [K03885; EC 1.6.5.9]
- Smed_1541: ubiquinol-cytochrome c reductase, iron-sulfur subunit [K00411; EC 7.1.1.8]
- Smed_1540: Cytochrome b/b6 domain [K00412]
- Smed_1539: cytochrome c1 [K00413]
- Smed_0520: protoheme IX farnesyltransferase [K02257; EC 2.5.1.141]
- Smed_4369: Cytochrome o ubiquinol oxidase subunit IV [K02300]
- Smed_2429: conserved hypothetical protein [K02277; EC 7.1.1.9]
- Smed_0523: cytochrome c oxidase subunit III [K02276; EC 7.1.1.9]
- Smed_2427: cytochrome c oxidase subunit III [K02276; EC 7.1.1.9]
- Smed_2428: cytochrome c oxidase subunit III [K02276; EC 7.1.1.9]
- Smed_6356: putative cytochrome c oxidase subunit III protein [K02276; EC 7.1.1.9]
- Smed_0519: Cytochrome c oxidase subunit I type [K02274; EC 7.1.1.9]
- Smed_2426: Cytochrome c oxidase subunit I type [K02274; EC 7.1.1.9]
- Smed_6355: Cytochrome c oxidase subunit I type [K02274; EC 7.1.1.9]
- Smed_4762: Cytochrome c oxidase subunit I type [K15408; EC 7.1.1.9]
- Smed_0518: Cytochrome c oxidase subunit II [K02275; EC 7.1.1.9]
- Smed_2425: cytochrome c oxidase subunit II [K02275; EC 7.1.1.9]
- Smed_4760: Cytochrome c oxidase subunit II [K02275; EC 7.1.1.9]
- Smed_6354: Cytochrome c oxidase subunit II [K02275; EC 7.1.1.9]
- Smed_0522: cytochrome c oxidase assembly protein CtaG/Cox11 [K02258]
- Smed_0858: cytochrome oxidase assembly [K02259; EC 1.17.99.9]
- Smed_5926: cytochrome c oxidase, cbb3-type, subunit I [K00404; EC 7.1.1.9]
- Smed_5935: cytochrome c oxidase, cbb3-type, subunit I [K00404; EC 7.1.1.9]
- Smed_6268: cytochrome c oxidase, cbb3-type, subunit I [K00404; EC 7.1.1.9]
- Smed_5925: cytochrome c oxidase, cbb3-type, subunit II [K00405]
- Smed_5934: cytochrome c oxidase, cbb3-type, subunit II [K00405]
- Smed_6267: cytochrome c oxidase, cbb3-type, subunit II [K00405]
- Smed_5924: Cbb3-type cytochrome oxidase component [K00407]
- Smed_5933: Cbb3-type cytochrome oxidase component [K00407]
- Smed_6266: Cbb3-type cytochrome oxidase component [K00407]
- Smed_5923: cytochrome c oxidase, cbb3-type, subunit III [K00406]
- Smed_5932: cytochrome c oxidase, cbb3-type, subunit III [K00406]
- Smed_6353: cytochrome c class I [K00406]
- Smed_6265: cytochrome c oxidase, cbb3-type, subunit III [K00406]
- Smed_4370: Cytochrome o ubiquinol oxidase subunit III [K02299]
- Smed_4371: Cytochrome o ubiquinol oxidase subunit I [K02298; EC 7.1.1.3]
- Smed_4372: ubiquinol oxidase, subunit II [K02297; EC 7.1.1.3]
- Smed_0171: cytochrome bd ubiquinol oxidase subunit I [K00425; EC 7.1.1.7]
- Smed_0170: cytochrome d ubiquinol oxidase, subunit II [K00426; EC 7.1.1.7]
- Smed_6323: cytochrome c class I [K08738]
- Smed_3944: cytochrome c class I [K08738]
- Smed_3426: cytochrome c class I [K08738]
- Smed_2424: cytochrome c class I [K08738]
- Smed_5500: cytochrome c class I [K08738]
- Smed_2924: ATP synthase F1, alpha subunit [K02111; EC 7.1.2.2, 7.2.2.1]
- Smed_2922: ATP synthase F1, beta subunit [K02112; EC 7.1.2.2, 7.2.2.1]
- Smed_2923: ATP synthase F1, gamma subunit [K02115]
- Smed_2925: ATP synthase F1, delta subunit [K02113]
- Smed_2921: ATP synthase F1, epsilon subunit [K02114]
- Smed_0447: ATP synthase F0, A subunit [K02108]
- Smed_0449: H+transporting two-sector ATPase B/B' subunit [K02109]
- Smed_0450: ATP synthase F0, B subunit [K02109]
- Smed_0448: H+transporting two-sector ATPase C subunit [K02110]
- Smed_2974: Inorganic diphosphatase [K01507; EC 3.6.1.1]
- Smed_0795: Polyphosphate kinase [K00937; EC 2.7.4.1]
- Smed_0117: protein of unknown function DUF344 [K22468; EC 2.7.4.34]
- Smed_5283: protein of unknown function DUF344 [K22468; EC 2.7.4.34]
- Smed_5190: protein of unknown function DUF344 [K22468; EC 2.7.4.34]

## Modules complete in this genome
- Cytochrome c oxidase, cbb3-type (M00156)
- NADH:quinone oxidoreductase, prokaryotes (M00144)
- Succinate dehydrogenase, prokaryotes (M00149)
- Cytochrome bc1 complex respiratory unit (M00151)
- Cytochrome c oxidase, prokaryotes (M00155)
- Cytochrome o ubiquinol oxidase (M00417)
- F-type ATPase, prokaryotes and chloroplasts (M00157)
